# Cyanoamino acid metabolism - Clostridium acetobutylicum EA 2018
KEGG pathway cay00460
Organism: Clostridium acetobutylicum EA 2018 (Prokaryotes > Bacteria > Clostridia > Clostridium)
Projected from a reference pathway through KEGG orthologs, so not all of it need apply to this organism.
Class: Metabolism > Metabolism of other amino acids

Reactions:
L-Asparagine => L-Aspartate. L-Asparagine + H2O <=> L-Aspartate + Ammonia (R00485, EC 3.5.1.1). Catalysed by L-asparaginase: ansA (CEA_G1727).
Dhurrin => (S)-4-Hydroxymandelonitrile. Dhurrin + H2O <=> (S)-4-Hydroxymandelonitrile + beta-D-Glucose (R10035, EC 3.2.1.21). Catalysed by beta-glucosidase: CEA_G1086.
Glycine <=> L-Serine. 5,10-Methylenetetrahydrofolate + Glycine + H2O <=> Tetrahydrofolate + L-Serine (R00945, EC 2.1.2.1). Catalysed by glycine hydroxymethyltransferase: glyA (CEA_G2279).
Prunasin => Mandelonitrile. Prunasin + H2O <=> Mandelonitrile + D-Glucose (R02558, EC 3.2.1.21). Catalysed by beta-glucosidase: CEA_G1086.
Amygdalin => Prunasin. Prunasin + D-Glucose <=> Amygdalin + H2O (R02985, EC 3.2.1.21). Catalysed by beta-glucosidase: CEA_G1086.
Lotaustralin => (2R)-2-Hydroxy-2-methylbutanenitrile. Lotaustralin + H2O <=> (2R)-2-Hydroxy-2-methylbutanenitrile + beta-D-Glucose (R10039, EC 3.2.1.21). Catalysed by beta-glucosidase: CEA_G1086.
Linamarin => Acetone cyanohydrin. Linamarin + H2O <=> Acetone cyanohydrin + beta-D-Glucose (R10040, EC 3.2.1.21). Catalysed by beta-glucosidase: CEA_G1086.
